# Cell cycle organisation > cytokinesis > phragmoplast microtubule organization > microtubule-associated protein (MAP65-2)

Organism: Durio zibethinus
Source: MapMan bin assignment (PLAZA 5.0)

Genes assigned to this bin (3):
- Duzib170G1001
- Duzib213G0823
- Duzib268G0980

Identifier: 13.4.3.6
Parent bin: Cell cycle organisation > cytokinesis > phragmoplast microtubule organization
